Phosphatidylethanolamine biosynthesis in Streptomyces armeniacus

Class: Phospholipid metabolism. Proteins placed by automatic annotation (unreviewed entries).

Sub-pathway: phosphatidylethanolamine from CDP-diacylglycerol
Step 2 of 2: phosphatidylserine decarboxylase (EC 4.1.1.65). Genes: psd (DVA86_00460, A0A345XI74)
  a 1,2-diacyl-sn-glycero-3-phospho-L-serine + H(+) = a 1,2-diacyl-sn-glycero-3-phosphoethanolamine + CO2 [RHEA:20828]
